Organism: Triticum urartu

Inferred computationally, by protein orthology, from the curated rice pathway; names of forms and residue numbers follow that pathway's proteins.

Steps, following the curated links (steps without a link are placed after those that make their inputs):

(1) genistein+dimethylallyl-PP->lupiwighteone+diphosphate
Inputs: genistein + DMAPP
Outputs: lupiwighteone + PPi
Compartment: cytosol
Where:
  DMAPP = prenyl diphosphate
Followed by: step 2, step 3

(2) genistein+dimethylallyl-PP->isowighteone+diphosphate
Inputs: genistein + DMAPP
Outputs: isowighteone + PPi
Compartment: cytosol
Followed by: step 3

(3) genistein+dimethylallyl-PP->wighteone+diphosphate
Inputs: genistein + DMAPP
Outputs: wighteone + PPi
Compartment: cytosol

(4) 2'-hydroxygenistein+dimethylallyl-PP->luteone+diphosphate
Inputs: 2'-hydroxygenistein + DMAPP
Outputs: luteone + PPi
Compartment: cytosol

(5) 2'-hydroxygenistein+dimethylallyl-PP->phaseoluteone+diphosphate
Inputs: 2'-hydroxygenistein + DMAPP
Outputs: phaseoluteone + PPi
Compartment: cytosol

Pathway: Wighteone and luteone biosynthesis
Plant Reactome R-TUR-1119472; GO: flavonoid phytoalexin biosynthetic process (GO:0009716)

Parent pathway: Secondary metabolism